A KEGG organism pathway
Organism: Pyrus communis (pear) (Eukaryotes > Plants > Eudicots > Rose family)
Genes are placed on KEGG's reference pathway by orthology. The organism may not use every step.
Only part of this genome's gene assignments is listed here.

## Reactions
Formamide => Ammonia. Formamide + H2O <=> Formate + Ammonia (R00524, EC 3.5.1.49). Catalysed by formamidase: 137734553.
Hydrogen cyanide + L-Cysteine => 3-Cyano-L-alanine. L-Cysteine + Hydrogen cyanide <=> Hydrogen sulfide + 3-Cyano-L-alanine (R03524, EC 4.4.1.9). Catalysed by L-3-cyanoalanine synthase/ cysteine synthase: 137734919.
3-Cyano-L-alanine => L-Aspartate. 3-Cyano-L-alanine + 2 H2O <=> L-Aspartate + Ammonia (R00486, EC 3.5.5.4). Catalysed by beta-cyano-L-alanine hydratase/nitrilase: 137714172.
L-Asparagine => L-Aspartate. L-Asparagine + H2O <=> L-Aspartate + Ammonia (R00485, EC 3.5.1.1). Catalysed by L-asparaginase / beta-aspartyl-peptidase: 137741175.
3-Cyano-L-alanine => L-Asparagine. L-Asparagine <=> 3-Cyano-L-alanine + H2O (R01267, EC 3.5.5.4, 4.2.1.65). Catalysed by beta-cyano-L-alanine hydratase/nitrilase: 137714172.
Dhurrin => (S)-4-Hydroxymandelonitrile. Dhurrin + H2O <=> (S)-4-Hydroxymandelonitrile + beta-D-Glucose (R10035, EC 3.2.1.21). Catalysed by beta-glucosidase: 137710141, 137712043, BGLU41 (137715243), 137719646, 137748719; beta-glucosidase: 137712549; beta-glucosidase: 137742410.
Mandelonitrile => Hydrogen cyanide. Mandelonitrile <=> Hydrogen cyanide + Benzaldehyde (R01767, EC 4.1.2.10). Catalysed by (R)-mandelonitrile lyase: 137743118.
Prunasin => Mandelonitrile. Prunasin + H2O <=> Mandelonitrile + D-Glucose (R02558, EC 3.2.1.118, 3.2.1.21). Catalysed by beta-glucosidase: 137710141, 137712043, BGLU41, 137719646, 137748719; beta-glucosidase: 137712549; beta-glucosidase: 137742410; prunasin beta-glucosidase: 137741744, 137741814, 137742016, 137742314, 137743284, 137746921, 137747178, 137747185, 137747248, 137748416, 137748417, 137748825.
Amygdalin => Prunasin. Prunasin + D-Glucose <=> Amygdalin + H2O (R02985, EC 3.2.1.117, 3.2.1.21). Catalysed by beta-glucosidase: 137710141, 137712043, BGLU41, 137719646, 137748719; beta-glucosidase: 137712549; beta-glucosidase: 137742410; amygdalin beta-glucosidase: 137725944, 137726188, 137726203, 137726424, 137742365.
Lotaustralin => (2R)-2-Hydroxy-2-methylbutanenitrile. Lotaustralin + H2O <=> (2R)-2-Hydroxy-2-methylbutanenitrile + beta-D-Glucose (R10039, EC 3.2.1.21). Catalysed by beta-glucosidase: 137710141, 137712043, BGLU41, 137719646, 137748719; beta-glucosidase: 137712549; beta-glucosidase: 137742410.
Linamarin => Acetone cyanohydrin. Linamarin + H2O <=> Acetone cyanohydrin + beta-D-Glucose (R10040, EC 3.2.1.21). Catalysed by beta-glucosidase: 137710141, 137712043, BGLU41, 137719646, 137748719; beta-glucosidase: 137712549; beta-glucosidase: 137742410.

This pathway is Cyanoamino acid metabolism - Pyrus communis (pear).
KEGG pathway pcox00460
Class: Metabolism > Metabolism of other amino acids
